KDO(2)-lipid A biosynthesis in Ehrlichia minasensis

Class: Glycolipid biosynthesis. Proteins placed by automatic annotation (unreviewed entries).

Other members. Genes: acpP (DRF75_01800, A0A4Q6I6H8)
